# Serotonergic synapse - Mus caroli (Ryukyu mouse)
KEGG pathway mcal04726
Organism: Mus caroli (Ryukyu mouse) (Eukaryotes > Animals > Mammals > Rodents)
Projected from a reference pathway through KEGG orthologs, so not all of it need apply to this organism.
Class: Organismal Systems > Nervous system

[Interactions and regulation (reference wiring, genes placed by orthology)]
Calcium cation activates Trpc1.
Serotonin activates Htr2c/Htr2b/Htr2a.
Htr2c/Htr2b/Htr2a activates 110285306 [GNAQ].
110285306 [GNAQ] activates Plcb3 group (Plcb3, Plcb2, Plcb4, Plcb1).
Plcb3 group activates D-myo-Inositol 1,4,5-trisphosphate.
D-myo-Inositol 1,4,5-trisphosphate activates Itpr1/Itpr2/Itpr3.
Serotonin activates Htr3a/Htr3b, Htr4/Htr6/Htr7, Htr1d group (Htr1d, Htr1b, Htr1a, Htr1f) and Htr5a/110301108 [HTR5].
Htr2c/Htr2b/Htr2a activates Cacna1c group (Cacna1c, Cacna1d, Cacna1f, Cacna1s).
110285306 [GNAQ] activates Pla2g4b group (Pla2g4b, Pla2g4f, Pla2g4d, Pla2g4e, Pla2g4a, Pla2g4c).
Htr5a/110301108 [HTR5] activates Gnai3 group (Gnai3, Gnai1, Gnai2, Gnao1, Gnb1, Gnb2, Gnb3, Gnb4, Gnb5, Gng2, Gng3, Gng4, Gng5, Gng7, Gng8, Gng10, Gng11, Gng12, Gng14, Gng13, Gngt1, Gngt2).
Gnai3 group activates Plcb3 group and Kcnj3 group (Kcnj3, Kcnj6, Kcnj9, Kcnj5).
Gnai3 group inhibits Cacna1a/Cacna1b and Adcy5.
Htr1d group activates Gnai3 group.
Htr4/Htr6/Htr7 activates Gnas/110308334 [GNAS].
Gnas/110308334 [GNAS] activates Adcy5.
Diacylglycerol activates Prkca/Prkcb/Prkcg.
Calcium cation activates Prkca/Prkcb/Prkcg.
Ptgs1 group (Ptgs1, 110288090 [PTGS2], 110288092 [PTGS2], 110288093 [PTGS2], 110292340 [PTGS2]) indirectly inhibits Adcy5.
Prkca/Prkcb/Prkcg inhibits Casp3.
Calcium cation indirectly activates Hras/Kras/Nras and Dusp1.
Dusp1 inhibits Mapk3/Mapk1 by dephosphorylation.
Mapk3/Mapk1 activates Prkca/Prkcb/Prkcg.
Hras/Kras/Nras activates Araf/Braf/Raf1.
Araf/Braf/Raf1 activates Map2k1.
Map2k1 activates Mapk3/Mapk1 by phosphorylation.
Rapgef3 activates 3',5'-Cyclic AMP.
3',5'-Cyclic AMP activates Prkacb/Prkaca.

[Genes]
Maoa (110286552): amine oxidase [flavin-containing] A [K00274; EC 1.4.3.4]
Maob (110287084): amine oxidase [flavin-containing] B [K00274; EC 1.4.3.4]
Alox12 (110304778): arachidonate 12-lipoxygenase [K00458; EC 1.13.11.31]
110305417: arachidonate 12-lipoxygenase [K00458; EC 1.13.11.31]
Alox15 (110305643): arachidonate 15-lipoxygenase [K00460; EC 1.13.11.33]
Alox5 (110297094): arachidonate 5-lipoxygenase [K00461; EC 1.13.11.34]
Tph1 (110298535): tryptophan 5-monooxygenase [K00502; EC 1.14.16.4]
Tph2 (110303601): tryptophan 5-monooxygenase [K00502; EC 1.14.16.4]
Ptgs1 (110285189): prostaglandin-endoperoxide synthase 1 [K00509; EC 1.14.99.1]
Ddc (110305561): aromatic-L-amino-acid decarboxylase [K01593; EC 4.1.1.28, 4.1.1.105]
Casp3 (110299851): caspase-3 [K02187; EC 3.4.22.56]
Prkca (110304357): protein kinase C alpha type [K02677; EC 2.7.11.13]
Hras (110297313): GTPase HRas isoform X2 [K02833]
Htr1d (110293220): 5-hydroxytryptamine receptor 1D [K04153]
Htr1b (110302239): 5-hydroxytryptamine receptor 1B [K04153]
Htr1a (110308360): 5-hydroxytryptamine receptor 1A [K04153]
Htr1f (110311770): 5-hydroxytryptamine receptor 1F [K04153]
Htr2c (110286873): 5-hydroxytryptamine receptor 2C [K04157]
Htr2b (110297492): LOW QUALITY PROTEIN: 5-hydroxytryptamine receptor 2B [K04157]
Htr2a (110309591): 5-hydroxytryptamine receptor 2A [K04157]
Htr4 (110284712): 5-hydroxytryptamine receptor 4 isoform X2 [K04160]
Htr5a (110295389): 5-hydroxytryptamine receptor 5A [K04161]
110301108: 5-hydroxytryptamine receptor 5B [K04161]
Htr6 (110293622): 5-hydroxytryptamine receptor 6 [K04162]
Htr7 (110285717): 5-hydroxytryptamine receptor 7 isoform X1 [K04163]
Cacna1a (110299941): voltage-dependent P/Q-type calcium channel subunit alpha-1A isoform X1 [K04344]
Prkacb (110290795): cAMP-dependent protein kinase catalytic subunit beta isoform X2 [K04345; EC 2.7.11.11]
Prkaca (110300173): cAMP-dependent protein kinase catalytic subunit alpha isoform X1 [K04345; EC 2.7.11.11]
Gng12 (110296551): guanine nucleotide-binding protein G(I)/G(S)/G(O) subunit gamma-12 [K04347]
Gng14 (110300627): putative guanine nucleotide-binding protein G(I)/G(S)/G(O) subunit gamma-14 [K04347]
Braf (110295945): serine/threonine-protein kinase B-raf isoform X5 [K04365; EC 2.7.11.1]
Raf1 (110296919): RAF proto-oncogene serine/threonine-protein kinase isoform X1 [K04366; EC 2.7.11.1]
Map2k1 (110301502): dual specificity mitogen-activated protein kinase kinase 1 [K04368; EC 2.7.12.2]
Mapk3 (110297836): mitogen-activated protein kinase 3 [K04371; EC 2.7.11.24]
Mapk1 (110311382): mitogen-activated protein kinase 1 [K04371; EC 2.7.11.24]
App (110311452): amyloid-beta precursor protein isoform X1 [K04520]
Gnao1 (110299754): guanine nucleotide-binding protein G(o) subunit alpha isoform X1 [K04534]
Gnb1 (110292306): guanine nucleotide-binding protein G(I)/G(S)/G(T) subunit beta-1 [K04536]
Gnb2 (110294718): guanine nucleotide-binding protein G(I)/G(S)/G(T) subunit beta-2 [K04537]
Gnb4 (110290992): guanine nucleotide-binding protein subunit beta-4 isoform X1 [K04538]
Gnb5 (110301552): guanine nucleotide-binding protein subunit beta-5 [K04539]
Gng3 (110285794): guanine nucleotide-binding protein G(I)/G(S)/G(O) subunit gamma-3 [K04540]
Gng4 (110308267): guanine nucleotide-binding protein G(I)/G(S)/G(O) subunit gamma-4 [K04541]
Gng5 (110291468): guanine nucleotide-binding protein G(I)/G(S)/G(O) subunit gamma-5 [K04542]
Gng7 (110303682): guanine nucleotide-binding protein G(I)/G(S)/G(O) subunit gamma-7 [K04543]
Gng8 (110299246): guanine nucleotide-binding protein G(I)/G(S)/G(O) subunit gamma-8 [K04544]
Gng10 (110292758): guanine nucleotide-binding protein G(I)/G(S)/G(O) subunit gamma-10 [K04545]
Gng11 (110296688): guanine nucleotide-binding protein G(I)/G(S)/G(O) subunit gamma-11 [K04546]
Gng13 (110283696): guanine nucleotide-binding protein G(I)/G(S)/G(O) subunit gamma-13 [K04547]
Gngt1 (110296864): guanine nucleotide-binding protein G(T) subunit gamma-T1 [K04548]
Gngt2 (110305185): guanine nucleotide-binding protein G(I)/G(S)/G(O) subunit gamma-T2 [K04549]
Gnai3 (110290775): guanine nucleotide-binding protein G(k) subunit alpha [K04630]
Gnai1 (110294623): guanine nucleotide-binding protein G(i) subunit alpha-1 [K04630]
Gnai2 (110301809): guanine nucleotide-binding protein G(i) subunit alpha-2 [K04630]
Gnas (110308282): guanine nucleotide-binding protein G(s) subunit alpha isoforms XLas isoform X1 [K04632]
110308334: neuroendocrine secretory protein 55 [K04632]
110285306: guanine nucleotide-binding protein G(q) subunit alpha isoform X1 [K04634]
Htr3a (110301984): 5-hydroxytryptamine receptor 3 [K04819]
Htr3b (110302501): 5-hydroxytryptamine receptor 3 [K04819]
Cacna1b (110289304): voltage-dependent N-type calcium channel subunit alpha-1B isoform X5 [K04849]
Cacna1c (110295755): voltage-dependent calcium channel L type alpha-1C [K04850]
Cacna1d (110309492): voltage-dependent L-type calcium channel subunit alpha-1D isoform X1 [K04851]
Cacna1f (110286673): voltage-dependent L-type calcium channel subunit alpha-1F [K04853]
Cacna1s (110296075): voltage-dependent L-type calcium channel subunit alpha-1S [K04857]
Kcnd2 (110296374): potassium voltage-gated channel Shal-related subfamily D member 2 [K04892]
Kcnn2 (110284513): small conductance calcium-activated potassium channel protein 2 isoform X2 [K04943]
Itpr1 (110296867): inositol 1,4,5-trisphosphate receptor type 1 isoform X1 [K04958]
Itpr2 (110295833): inositol 1,4,5-trisphosphate receptor type 2 [K04959]
Itpr3 (110312193): inositol 1,4,5-trisphosphate receptor type 3 [K04960]
Trpc1 (110301315): short transient receptor potential channel 1 isoform X1 [K04964]
Kcnj3 (110287846): G protein-activated inward rectifier potassium channel 1 [K04997]
Kcnj5 (110301701): G protein-activated inward rectifier potassium channel 4 [K04999]
Kcnj6 (110311788): G protein-activated inward rectifier potassium channel 2 isoform X1 [K05000]
Kcnj9 (110293826): G protein-activated inward rectifier potassium channel 3 [K05002]
Slc6a4 (110304670): solute carrier family 6 (neurotransmitter transporter, serotonin) member 4 [K05037]
Gabrb1 (110294402): gamma-aminobutyric acid receptor subunit beta [K05181]
Gabrb3 (110297813): gamma-aminobutyric acid receptor subunit beta [K05181]
Gabrb2 (110305094): gamma-aminobutyric acid receptor subunit beta [K05181]
Plcb3 (110285320): 1-phosphatidylinositol 4,5-bisphosphate phosphodiesterase beta-3 isoform X1 [K05858; EC 3.1.4.11]
Plcb2 (110286326): 1-phosphatidylinositol 4,5-bisphosphate phosphodiesterase beta-2 [K05858; EC 3.1.4.11]
Plcb4 (110290514): 1-phosphatidylinositol 4,5-bisphosphate phosphodiesterase beta-4 isoform X1 [K05858; EC 3.1.4.11]
Plcb1 (110308867): 1-phosphatidylinositol 4,5-bisphosphate phosphodiesterase beta-1 isoform X2 [K05858; EC 3.1.4.11]
110310240: cytochrome P450 family 2 subfamily D [K07414; EC 1.14.14.1]
110310469: cytochrome P450 family 2 subfamily D [K07414; EC 1.14.14.1]
110292385: cytochrome P450 2J6-like [K07418; EC 1.14.14.1, 1.14.14.73, 1.14.14.74, 1.14.14.75]
Cyp4x1 (110293095): cytochrome P450 family 4 subfamily X [K07428; EC 1.14.14.1]
Gnb3 (110295995): guanine nucleotide-binding protein G(I)/G(S)/G(T) subunit beta-3 [K07825]
Gng2 (110309306): guanine nucleotide-binding protein G(I)/G(S)/G(O) subunit gamma-2 [K07826]
Kras (110296194): GTPase KRas isoform X1 [K07827]
Nras (110290873): GTPase NRas [K07828]
Rapgef3 (110310170): rap guanine nucleotide exchange factor 3 isoform X2 [K08014]
Alox12b (110305580): arachidonate 12-lipoxygenase (R-type) [K08021; EC 1.13.11.-]
Alox15b (110306013): arachidonate 15-lipoxygenase (second type) / 8-lipoxygenase (S-type) [K08022; EC 1.13.11.33, 1.13.11.-]
Adcy5 (110311373): adenylate cyclase type 5 [K08045; EC 4.6.1.1]
Slc18a2 (110285258): MFS transporter, DHA1 family, solute carrier family 18 (vesicular amine transporter), member A1/2 [K08155]
Slc18a1 (110300754): MFS transporter, DHA1 family, solute carrier family 18 (vesicular amine transporter), member A1/2 [K08155]
Araf (110287540): serine/threonine-protein kinase A-Raf isoform X1 [K08845; EC 2.7.11.1]
110288090: prostaglandin-endoperoxide synthase 2 [K11987; EC 1.14.99.1]
110288092: prostaglandin-endoperoxide synthase 2 [K11987; EC 1.14.99.1]
110288093: prostaglandin-endoperoxide synthase 2 [K11987; EC 1.14.99.1]
110292340: prostaglandin-endoperoxide synthase 2 [K11987; EC 1.14.99.1]
Pla2g4b (110284581): cytosolic phospholipase A2 beta [K16342; EC 3.1.1.4]
Pla2g4f (110289370): cytosolic phospholipase A2 zeta isoform X1 [K16342; EC 3.1.1.4]
Pla2g4d (110289583): cytosolic phospholipase A2 delta [K16342; EC 3.1.1.4]
Pla2g4e (110290316): cytosolic phospholipase A2 epsilon isoform X1 [K16342; EC 3.1.1.4]
Pla2g4a (110294088): cytosolic phospholipase A2 [K16342; EC 3.1.1.4]
Pla2g4c (110298861): cytosolic phospholipase A2 gamma [K16342; EC 3.1.1.4]
Prkcb (110297826): protein kinase C beta type isoform X1 [K19662; EC 2.7.11.13]
Prkcg (110297763): protein kinase C gamma type [K19663; EC 2.7.11.13]
Dusp1 (110312644): dual specificity protein phosphatase 1 [K21278; EC 3.1.3.16, 3.1.3.48]
